16bestgem Ectocarpus crouaniorum 2c MALE: xyloglucan degradation II (exoglucanase)
Organism: Ectocarpus crouaniorum
3 reactions and 8 genes.

1. xyloglucan XXLG oligosaccharide β-galactosidase (RXN-12398)
   XXLG xyloglucan oligosaccharide + H2O => XXXG xyloglucan oligosaccharide + Galactose  (cytosol)
   Genes: (E_crouaniorum_2c_M_contig1_704_1) or (E_crouaniorum_2c_M_contig17_3671_1) or (E_crouaniorum_2c_M_contig34_10414_1) or (E_crouaniorum_2c_M_contig1_630_1) or (E_crouaniorum_2c_M_contig66_16058_1) or (E_crouaniorum_2c_M_contig16_3553_1) or (E_crouaniorum_2c_M_contig14_2783_1) or (E_crouaniorum_2c_M_contig2_4971_1)

2. xyloglucan XLXG oligosaccharide β-galactosidase (RXN-12399)
   XLXG xyloglucan oligosaccharide + H2O => XXXG xyloglucan oligosaccharide + Galactose  (cytosol)
   Genes: (E_crouaniorum_2c_M_contig17_3671_1) or (E_crouaniorum_2c_M_contig34_10414_1) or (E_crouaniorum_2c_M_contig1_704_1) or (E_crouaniorum_2c_M_contig66_16058_1) or (E_crouaniorum_2c_M_contig1_630_1) or (E_crouaniorum_2c_M_contig16_3553_1) or (E_crouaniorum_2c_M_contig14_2783_1) or (E_crouaniorum_2c_M_contig2_4971_1)

3. xyloglucan XLLG oligosaccharide β-galactosidase (RXN-12400)
   XLLG xyloglucan oligosaccharide + 2 H2O => XXXG xyloglucan oligosaccharide + 2 Galactose  (cytosol)
   Genes: (E_crouaniorum_2c_M_contig1_704_1) or (E_crouaniorum_2c_M_contig34_10414_1) or (E_crouaniorum_2c_M_contig17_3671_1) or (E_crouaniorum_2c_M_contig1_630_1) or (E_crouaniorum_2c_M_contig16_3553_1) or (E_crouaniorum_2c_M_contig14_2783_1) or (E_crouaniorum_2c_M_contig2_4971_1) or (E_crouaniorum_2c_M_contig66_16058_1)